Phytohormone action > gibberellin > modification and degradation > SAM-dependent carboxyl methyltransferase (GAMT)
Eucalyptus grandis, MapMan bin assignment (PLAZA 5.0)

Identifier: 11.6.3.2
Parent bin: Phytohormone action > gibberellin > modification and degradation

Genes assigned to this bin (1):
- LOC104422251 (gibberellic acid methyltransferase 2)
